Protein lipoylation via exogenous pathway in Zootermopsis nevadensis

Class: Protein modification. Proteins placed by automatic annotation (unreviewed entries).

Other members. Genes: L798_01713 (A0A067RP90)
